A KEGG organism pathway
Organism: Rattus norvegicus (rat) (Eukaryotes > Animals > Mammals > Rodents)
Derived from the reference map by orthology, which does not show that the pathway is active here.

[Interactions and regulation]
  Egf activates Egfr, the complex of Erbb2 + Egfr and the complex of Egfr + Erbb3.
  The complex of Erbb2 + Egfr activates Jak2/Jak1, Src, Gab1, Plcg1/Plcg2 and Shc3 group (Shc3, Shc2, Shc4, Shc1).
  Src activates Stat3 by phosphorylation.
  Jak2/Jak1 activates Stat3 by phosphorylation.
  Stat3 binds Stat3.
  Gab1 activates Pik3ca group (Pik3ca, Pik3r1, Pik3r2, Pik3cd, Pik3r3, Pik3cb).
  Pik3ca group activates Phosphatidylinositol-3,4,5-trisphosphate.
  Phosphatidylinositol-3,4,5-trisphosphate activates Akt1/Akt2/Akt3.
  Akt1/Akt2/Akt3 activates Mtor by phosphorylation.
  Akt1/Akt2/Akt3 inhibits Bad, Gsk3b and Foxo3 by phosphorylation.
  Foxo3 induces expression of Bcl2l11.
  Mtor activates Rps6kb2/Rps6kb1 by phosphorylation.
  Mtor inhibits Eif4ebp1 by phosphorylation.
  Rps6kb2/Rps6kb1 activates Rps6.
  Eif4ebp1 inhibits Eif4e/Eif4e2/Eif4e1b.
  Shc3 group activates Grb2.
  Grb2 activates Sos1/Sos2.
  Sos1/Sos2 activates Kras/Nras/Hras.
  Kras/Nras/Hras activates Braf/Raf1/Araf.
  Braf/Raf1/Araf activates Map2k1/Map2k2 by phosphorylation.
  Map2k1/Map2k2 activates Mapk1/Mapk3 by phosphorylation.
  Mapk1/Mapk3 inhibits Bcl2l11 by phosphorylation.
  Bcl2l11 activates Bax.
  Bcl2l11 inhibits Bcl2l1 and Bcl2.
  Bcl2l1 inhibits Bax.
  Bcl2 inhibits Bax.
  Plcg1/Plcg2 activates Diacylglycerol.
  Diacylglycerol activates Prkca/Prkcg/Prkcb.
  Prkca/Prkcg/Prkcb indirectly activates Braf/Raf1/Araf.
  Egfr activates Jak2/Jak1, Src, Gab1, Plcg1/Plcg2 and Shc3 group.
  The complex of Egfr + Erbb3 activates Jak2/Jak1, Src, Gab1, Plcg1/Plcg2 and Shc3 group.
  Tgfa activates Egfr, the complex of Erbb2 + Egfr and the complex of Egfr + Erbb3.
  Gefitinib (JP19/USAN/INN) inhibits Egfr (this link is lost in the disease state).
  Erlotinib (INN) inhibits Egfr (this link is lost in the disease state).
  Nrg1/Nrg2 activates the complex of Egfr + Erbb3 and the complex of Erbb3 + Erbb2.
  The complex of Erbb3 + Erbb2 activates Jak2/Jak1, Src, Gab1, Plcg1/Plcg2 and Shc3 group.
  Pten inhibits Phosphatidylinositol-3,4,5-trisphosphate (this link is lost in the disease state).
  Hgf activates the complex of Erbb3 + Met and Met.
  Met activates Erbb3 by phosphorylation.
  Met activates Jak2/Jak1, Src, Gab1, Plcg1/Plcg2 and Shc3 group.
  The complex of Erbb3 + Met activates Jak2/Jak1, Src, Gab1, Plcg1/Plcg2 and Shc3 group.
  Igf1 activates Igf1r.
  Igf1r activates Jak2/Jak1, Src, Gab1, Plcg1/Plcg2 and Shc3 group.
  Vegfa activates Kdr.
  Kdr activates Jak2/Jak1, Src, Gab1, Plcg1/Plcg2 and Shc3 group.
  Pdgfb group (Pdgfb, Pdgfa, Pdgfd, Pdgfc) activates Pdgfrb/Pdgfra.
  Pdgfrb/Pdgfra activates Jak2/Jak1, Src, Gab1, Plcg1/Plcg2 and Shc3 group.
  Nf1 inhibits Kras/Nras/Hras (this link is lost in the disease state).
  Fgf2 activates Fgfr2/Fgfr3.
  Fgfr2/Fgfr3 activates Jak2/Jak1, Src, Gab1, Plcg1/Plcg2 and Shc3 group.
  Gas6 activates Axl.
  Axl activates Jak2/Jak1, Src, Gab1, Plcg1/Plcg2 and Shc3 group.
  Il6 activates Il6r.
  Il6r activates Jak2/Jak1, Src, Gab1, Plcg1/Plcg2 and Shc3 group.

[Genes]
  134484121: LOW QUALITY PROTEIN: phosphatidylinositol 4,5-bisphosphate 3-kinase catalytic subunit alpha isoform-like [K00922; EC 2.7.1.153]
  Pik3ca (170911): phosphatidylinositol 4,5-bisphosphate 3-kinase catalytic subunit alpha isoform [K00922; EC 2.7.1.153]
  Pik3cg (298947): phosphatidylinositol-4,5-bisphosphate 3-kinase catalytic subunit gamma isoform [K00922; EC 2.7.1.153]
  Pik3cd (366508): phosphatidylinositol 4,5-bisphosphate 3-kinase catalytic subunit delta isoform [K00922; EC 2.7.1.153]
  Pik3cb (85243): phosphatidylinositol 4,5-bisphosphate 3-kinase catalytic subunit beta isoform [K00922; EC 2.7.1.153]
  Pten (50557): phosphatidylinositol 3,4,5-trisphosphate 3-phosphatase and dual-specificity protein phosphatase PTEN [K01110; EC 3.1.3.16, 3.1.3.48, 3.1.3.67]
  Plcg1 (25738): 1-phosphatidylinositol 4,5-bisphosphate phosphodiesterase gamma-1 [K01116; EC 3.1.4.11]
  Bad (64639): bcl2-associated agonist of cell death [K02158]
  Bax (24887): apoptosis regulator BAX [K02159]
  Bax-ps1 (367149): apoptosis regulator BAX-like [K02159]
  Bax-ps2 (681314): apoptosis regulator BAX-like [K02159]
  Bcl2 (24224): apoptosis regulator Bcl-2 [K02161]
  Pik3r1 (25513): phosphatidylinositol 3-kinase regulatory subunit alpha [K02649]
  Pik3r2 (29741): phosphatidylinositol 3-kinase regulatory subunit beta [K02649]
  Pik3r5 (497931): phosphoinositide 3-kinase regulatory subunit 5 [K02649]
  Pik3r3 (60664): phosphatidylinositol 3-kinase regulatory subunit gamma [K02649]
  Prkca (24680): protein kinase C alpha type [K02677; EC 2.7.11.13]
  Hras (293621): GTPase HRas [K02833]
  Hrasl1 (367858): GTPase HRas [K02833]
  Rps6 (29304): 40S ribosomal protein S6 [K02991]
  Gsk3b (84027): glycogen synthase kinase-3 beta [K03083; EC 2.7.11.26]
  Sos1 (313845): son of sevenless homolog 1 [K03099]
  Sos2 (85384): son of sevenless homolog 2 [K03099]
  Eif4e (117045): eukaryotic translation initiation factor 4E [K03259]
  Eif4e2 (363275): eukaryotic translation initiation factor 4E type 2 [K03259]
  Eif4e1b (686104): eukaryotic translation initiation factor 4E type 1B [K03259]
  Egf (25313): pro-epidermal growth factor precursor [K04357]
  Pdgfa (25266): platelet-derived growth factor subunit A precursor [K04359]
  Egfr (24329): epidermal growth factor receptor precursor [K04361; EC 2.7.10.1]
  Pdgfra (25267): platelet-derived growth factor receptor alpha precursor [K04363; EC 2.7.10.1]
  Grb2 (81504): growth factor receptor-bound protein 2 [K04364]
  Braf (114486): serine/threonine-protein kinase B-raf isoform X6 [K04365; EC 2.7.11.1]
  Raf1 (24703): RAF proto-oncogene serine/threonine-protein kinase [K04366; EC 2.7.11.1]
  Map2k1 (170851): dual specificity mitogen-activated protein kinase kinase 1 [K04368; EC 2.7.12.2]
  Map2k2 (58960): dual specificity mitogen-activated protein kinase kinase 2 [K04369; EC 2.7.12.2]
  Mapk1 (116590): mitogen-activated protein kinase 1 [K04371; EC 2.7.11.24]
  Mapk3 (50689): mitogen-activated protein kinase 3 [K04371; EC 2.7.11.24]
  Jak2 (24514): tyrosine-protein kinase JAK2 [K04447; EC 2.7.10.2]
  Akt1 (24185): RAC-alpha serine/threonine-protein kinase [K04456; EC 2.7.11.1]
  Akt2 (25233): RAC-beta serine/threonine-protein kinase [K04456; EC 2.7.11.1]
  Akt3 (29414): RAC-gamma serine/threonine-protein kinase [K04456; EC 2.7.11.1]
  Bcl2l1 (24888): bcl-2-like protein 1 isoform 2 [K04570]
  Rps6kb2 (361696): ribosomal protein S6 kinase beta-2 [K04688; EC 2.7.11.1]
  Rps6kb1 (83840): ribosomal protein S6 kinase beta-1 [K04688; EC 2.7.11.1]
  Stat3 (25125): signal transducer and activator of transcription 3 [K04692]
  Il6r (24499): interleukin-6 receptor subunit alpha precursor [K05055]
  Erbb2 (24337): receptor tyrosine-protein kinase erbB-2 precursor [K05083; EC 2.7.10.1]
  Erbb3 (29496): receptor tyrosine-protein kinase erbB-3 precursor [K05084; EC 2.7.10.1]
  Igf1r (25718): insulin-like growth factor 1 receptor precursor [K05087; EC 2.7.10.1]
  Pdgfrb (24629): platelet-derived growth factor receptor beta precursor [K05089; EC 2.7.10.1]
  Fgfr2 (25022): fibroblast growth factor receptor 2 isoform b [K05093; EC 2.7.10.1]
  Fgfr3 (84489): fibroblast growth factor receptor 3 precursor [K05094; EC 2.7.10.1]
  Kdr (25589): vascular endothelial growth factor receptor 2 precursor [K05098; EC 2.7.10.1]
  Met (24553): hepatocyte growth factor receptor precursor [K05099; EC 2.7.10.1]
  Axl (308444): tyrosine-protein kinase receptor UFO isoform 2 precursor [K05115; EC 2.7.10.1]
  Il6 (24498): interleukin-6 precursor [K05405]
  Vegfa (83785): vascular endothelial growth factor A isoform 6 precursor [K05448]
  Pdgfd (66018): platelet-derived growth factor D precursor [K05450]
  Pdgfc (79429): platelet-derived growth factor C precursor [K05450]
  Nrg1 (112400): pro-neuregulin-1, membrane-bound isoform isoform 6 [K05455]
  Nrg2 (432361): pro-neuregulin-2, membrane-bound isoform [K05456]
  Igf1 (24482): insulin-like growth factor I isoform d preproprotein [K05459]
  Hgf (24446): hepatocyte growth factor preproprotein [K05460]
  Gas6 (58935): growth arrest-specific protein 6 precursor [K05464]
  Src (83805): proto-oncogene tyrosine-protein kinase Src [K05704; EC 2.7.10.2]
  Plcg2 (29337): 1-phosphatidylinositol 4,5-bisphosphate phosphodiesterase gamma-2 [K05859; EC 3.1.4.11]
  Shc1 (85385): SHC-transforming protein 1 isoform b [K06279]
  Mtor (56718): serine/threonine-protein kinase mTOR [K07203; EC 2.7.11.1]
  Eif4ebp1 (116636): eukaryotic translation initiation factor 4E-binding protein 1 [K07205]
  Kras (24525): GTPase KRas [K07827]
  Nras (24605): GTPase NRas [K07828]
  Nf1 (24592): neurofibromin [K08052]
  Tgfa (24827): protransforming growth factor alpha preproprotein [K08774]
  Araf (64363): serine/threonine-protein kinase A-Raf isoform 1 [K08845; EC 2.7.11.1]
  Foxo3 (294515): forkhead box protein O3 [K09408]
  Gab1 (361388): GRB2-associated-binding protein 1 [K09593]
  Jak1 (84598): tyrosine-protein kinase JAK1 [K11217; EC 2.7.10.2]
  Bcl2l11 (64547): bcl-2-like protein 11 [K16341]
  Pdgfb (24628): platelet-derived growth factor subunit B precursor [K17386]
  Shc2 (314612): SHC-transforming protein 2 [K17447]
  Shc3 (114858): SHC-transforming protein 3 [K17448]
  Shc4 (679845): SHC-transforming protein 4 [K17449]
  Fgf2 (54250): fibroblast growth factor 2 [K18497]
  Prkcb (25023): protein kinase C beta type isoform 2 [K19662; EC 2.7.11.13]
  Prkcg (24681): protein kinase C gamma type [K19663; EC 2.7.11.13]

This pathway is EGFR tyrosine kinase inhibitor resistance - Rattus norvegicus (rat).
KEGG pathway rno01521
Class: Human Diseases > Drug resistance: antineoplastic

EGFR is a tyrosine kinase that participates in the regulation of cellular homeostasis. EGFR also serves as a stimulus for cancer growth. EGFR gene mutations and protein overexpression, both of which activate down- stream pathways, are associated with cancers, especially lung cancer. Several tyrosine kinase inhibitor (TKI) therapies against EGFR are currently administered and are initially effective in cancer patients who have EGFR mutations or aberrant activation of EGFR. However, the development of TKI resistance is common and results in the recurrence of tumors. Studies over the last decade have identified mechanisms that drive resistance to EGFR TKI treatment. Most outstanding mechanisms are: the secondary EGFR mutation (T790M), activation of alternative pathways (c-Met, HGF, AXL), aberrance of the downstream pathways (K-RAS mutations, loss of PTEN), impairment of the EGFR-TKIs-mediated apoptosis pathway (BCL2-like 11/BIM deletion polymorphism), histologic transformation, etc.
